Clusters of the STRING functional association network
Organism: Nicotiana tabacum

PQ-loop repeat, and PRP38 family: LOC107771280, LOC107807042, LOC107811686, LOC107819133, LOC107823421, LOC107826224
Mixed, incl. Response to hydroperoxide, and L-cystine transport: LOC107760593, LOC107786911, LOC107793269, LOC107795930, LOC107796968, LOC107809118, LOC107811685
Uncharacterised protein family UPF0114, and Protein of unknown function DUF599: LOC107764914, LOC107764932, LOC107771776, LOC107772445, LOC107776674, LOC107780042, LOC107789190, LOC107800129, LOC107806990, LOC107811349, LOC107818138
Uncharacterised protein family UPF0114, and Protein of unknown function DUF599: LOC107772445, LOC107780042, LOC107800129, LOC107806990, LOC107811349, LOC107818138
Mixed, incl. Negative regulation of protein catabolic process, and F-box associated domain, type 3: LOC107762175, LOC107763532, LOC107763944, LOC107764223, LOC107768413, LOC107768299, LOC107774331, LOC107776376, LOC107776497, LOC107778931, LOC107781117, LOC107784665, LOC107786385, LOC107787534, LOC107788403, LOC107789404, LOC107790723, LOC107790778, LOC107791014, LOC107794542, LOC107794746, LOC107795639, LOC107796098, LOC107796117, LOC107798436, LOC107798792, LOC107799247, LOC107799536, LOC107799875, LOC107802660, LOC107803196, LOC107804141, LOC107804323, LOC107806675, LOC107806674, LOC107808254, LOC107808565, LOC107809850, LOC107809851, LOC107810132, LOC107811826, LOC107813274, LOC107813300, LOC107816750, LOC107816885, LOC107818088, LOC107822162, LOC107822815, LOC107824464, LOC107825982, LOC107826044, LOC107826744, LOC107828440, LOC107829917, LOC107831200, LOC107831120, LOC107831535, LOC107831616, LOC107831622
Mixed, incl. Negative regulation of protein catabolic process, and F-box associated domain, type 3: LOC107763532, LOC107768413, LOC107768299, LOC107774331, LOC107776376, LOC107776497, LOC107778931, LOC107781117, LOC107784665, LOC107786385, LOC107787534, LOC107788403, LOC107789404, LOC107790723, LOC107790778, LOC107791014, LOC107794542, LOC107794746, LOC107795639, LOC107796098, LOC107796117, LOC107798436, LOC107798792, LOC107799247, LOC107799536, LOC107799875, LOC107802660, LOC107803196, LOC107804141, LOC107804323, LOC107806675, LOC107808254, LOC107808565, LOC107809850, LOC107809851, LOC107810132, LOC107811826, LOC107813274, LOC107813300, LOC107816750, LOC107816885, LOC107818088, LOC107822162, LOC107822815, LOC107824464, LOC107825982, LOC107826044, LOC107826744, LOC107828440, LOC107829917, LOC107831200, LOC107831120, LOC107831616, LOC107831622
Mixed, incl. Negative regulation of protein catabolic process, and F-box associated domain, type 3: LOC107768299, LOC107774331, LOC107776376, LOC107776497, LOC107778931, LOC107781117, LOC107784665, LOC107786385, LOC107787534, LOC107788403, LOC107789404, LOC107790723, LOC107790778, LOC107791014, LOC107794542, LOC107794746, LOC107795639, LOC107796098, LOC107796117, LOC107798436, LOC107798792, LOC107799247, LOC107799536, LOC107799875, LOC107802660, LOC107803196, LOC107804141, LOC107804323, LOC107806675, LOC107808254, LOC107808565, LOC107809851, LOC107810132, LOC107811826, LOC107813274, LOC107813300, LOC107816750, LOC107816885, LOC107818088, LOC107822162, LOC107822815, LOC107824464, LOC107825982, LOC107826744, LOC107828440, LOC107829917, LOC107831200, LOC107831120, LOC107831616
Mixed, incl. Negative regulation of protein catabolic process, and F-box associated domain: LOC107768299, LOC107774331, LOC107776376, LOC107776497, LOC107778931, LOC107781117, LOC107784665, LOC107786385, LOC107787534, LOC107788403, LOC107789404, LOC107790723, LOC107790778, LOC107791014, LOC107794746, LOC107795639, LOC107796098, LOC107796117, LOC107798792, LOC107799247, LOC107799536, LOC107802660, LOC107803196, LOC107804141, LOC107804323, LOC107806675, LOC107808254, LOC107808565, LOC107809851, LOC107810132, LOC107811826, LOC107813300, LOC107816750, LOC107816885, LOC107818088, LOC107822162, LOC107822815, LOC107824464, LOC107825982, LOC107828440, LOC107829917, LOC107831200, LOC107831120, LOC107831616
Mixed, incl. Negative regulation of protein catabolic process, and F-box associated domain: LOC107768299, LOC107774331, LOC107776376, LOC107776497, LOC107778931, LOC107781117, LOC107784665, LOC107786385, LOC107787534, LOC107788403, LOC107789404, LOC107790778, LOC107791014, LOC107794746, LOC107795639, LOC107796117, LOC107798792, LOC107799247, LOC107799536, LOC107802660, LOC107803196, LOC107804141, LOC107804323, LOC107806675, LOC107808565, LOC107809851, LOC107810132, LOC107813300, LOC107816750, LOC107816885, LOC107818088, LOC107822162, LOC107822815, LOC107824464, LOC107825982, LOC107828440, LOC107829917, LOC107831200, LOC107831120
Mixed, incl. F-box associated domain, and TMEM115/Pdh1/Rbl19: LOC107768299, LOC107774331, LOC107776376, LOC107776497, LOC107778931, LOC107781117, LOC107786385, LOC107787534, LOC107788403, LOC107789404, LOC107790778, LOC107791014, LOC107794746, LOC107796117, LOC107798792, LOC107799247, LOC107799536, LOC107802660, LOC107803196, LOC107806675, LOC107808565, LOC107809851, LOC107810132, LOC107816750, LOC107816885, LOC107818088, LOC107822162, LOC107822815, LOC107824464, LOC107825982, LOC107828440, LOC107829917, LOC107831200, LOC107831120
Mostly uncharacterized, incl. TMEM115/Pdh1/Rbl19, and Ion channel TACAN/TMEM120B: LOC107768299, LOC107774331, LOC107776376, LOC107776497, LOC107778931, LOC107781117, LOC107786385, LOC107788403, LOC107791014, LOC107796117, LOC107798792, LOC107799247, LOC107799536, LOC107802660, LOC107803196, LOC107806675, LOC107808565, LOC107809851, LOC107810132, LOC107816750, LOC107816885, LOC107818088, LOC107822162, LOC107822815, LOC107824464, LOC107825982, LOC107828440, LOC107831200, LOC107831120
Mostly uncharacterized, incl. TMEM115/Pdh1/Rbl19, and Ion channel TACAN/TMEM120B: LOC107774331, LOC107776497, LOC107778931, LOC107781117, LOC107786385, LOC107788403, LOC107791014, LOC107796117, LOC107798792, LOC107799247, LOC107799536, LOC107802660, LOC107803196, LOC107808565, LOC107810132, LOC107816750, LOC107816885, LOC107818088, LOC107822162, LOC107822815, LOC107824464, LOC107825982, LOC107828440, LOC107831120
Mixed, incl. TMEM115/Pdh1/Rbl19, and Ion channel TACAN/TMEM120B: LOC107774331, LOC107781117, LOC107786385, LOC107788403, LOC107791014, LOC107796117, LOC107798792, LOC107799247, LOC107799536, LOC107802660, LOC107803196, LOC107808565, LOC107816750, LOC107816885, LOC107818088, LOC107822162, LOC107822815, LOC107825982, LOC107831120
Mixed, incl. Transmembrane protein TMEM64, and Folate-biopterin transporter: LOC107774331, LOC107786385, LOC107796117, LOC107799536, LOC107803196, LOC107816750, LOC107816885, LOC107818088, LOC107822162, LOC107825982, LOC107831120
Transmembrane protein TMEM64, and Biotin-requiring enzyme: LOC107774331, LOC107799536, LOC107803196, LOC107818088, LOC107822162, LOC107831120
TMEM115/Pdh1/Rbl19, and SRP-independent targeting protein 2/TMEM208: LOC107781117, LOC107791014, LOC107798792, LOC107808565, LOC107822815
Mixed, incl. MuDR family transposase, and Zinc finger, PMZ-type: LOC107759067, LOC107759461, LOC107763490, LOC107763640, LOC107764122, LOC107765030, LOC107765280, LOC107766084, LOC107766074, LOC107766075, LOC107766269, LOC107768534, LOC107768983, LOC107771449, LOC107772323, LOC107772326, LOC107774680, LOC107775285, LOC107776449, LOC107778334, LOC107778523, LOC107778768, LOC107779236, LOC107785232, LOC107785828, LOC107785964, LOC107786747, LOC107788215, LOC107790614, LOC107791393, LOC107792375, LOC107794977, LOC107794983, LOC107796236, LOC107798582, LOC107798946, LOC107799579, LOC107799615, LOC107802440, LOC107812729, LOC107813063, LOC107813738, LOC107813810, LOC107814001, LOC107816716, LOC107816846, LOC107817668, LOC107817971, LOC107818125, LOC107819353, LOC107821250, LOC107821789, LOC107824194, LOC107824382, LOC107828248, LOC107830310, LOC107830536, LOC107831018, LOC107832115
Mixed, incl. MuDR family transposase, and Zinc finger, PMZ-type: LOC107759067, LOC107759461, LOC107763490, LOC107764122, LOC107765030, LOC107765280, LOC107766084, LOC107766074, LOC107766075, LOC107766269, LOC107768534, LOC107768983, LOC107771449, LOC107772326, LOC107774680, LOC107775285, LOC107776449, LOC107778334, LOC107778523, LOC107778768, LOC107779236, LOC107785232, LOC107786747, LOC107788215, LOC107790614, LOC107792375, LOC107794977, LOC107794983, LOC107796236, LOC107798582, LOC107798946, LOC107799579, LOC107799615, LOC107802440, LOC107812729, LOC107813063, LOC107813738, LOC107813810, LOC107814001, LOC107816716, LOC107816846, LOC107818125, LOC107821250, LOC107821789, LOC107824382, LOC107830310, LOC107830536, LOC107831018, LOC107832115
Mixed, incl. MuDR family transposase, and Transposase, mutator type: LOC107759067, LOC107763490, LOC107765030, LOC107766074, LOC107766075, LOC107768534, LOC107768983, LOC107772326, LOC107774680, LOC107779236, LOC107785232, LOC107786747, LOC107788215, LOC107790614, LOC107792375, LOC107794977, LOC107796236, LOC107798582, LOC107799579, LOC107802440, LOC107813063, LOC107813738, LOC107813810, LOC107814001, LOC107816716, LOC107816846, LOC107818125, LOC107821250, LOC107821789, LOC107831018, LOC107832115
Mixed, incl. MuDR family transposase, and Plant mutator transposase zinc finger: LOC107759067, LOC107763490, LOC107765030, LOC107766074, LOC107766075, LOC107768534, LOC107768983, LOC107772326, LOC107774680, LOC107779236, LOC107785232, LOC107786747, LOC107788215, LOC107792375, LOC107794977, LOC107798582, LOC107802440, LOC107813063, LOC107813738, LOC107813810, LOC107816846, LOC107821250, LOC107831018, LOC107832115
MuDR family transposase, and Plant mutator transposase zinc finger: LOC107759067, LOC107765030, LOC107766075, LOC107768534, LOC107772326, LOC107774680, LOC107785232, LOC107786747, LOC107788215, LOC107792375, LOC107794977, LOC107798582, LOC107802440, LOC107813738, LOC107813810, LOC107816846, LOC107821250, LOC107831018, LOC107832115
MuDR family transposase, and Plant mutator transposase zinc finger: LOC107759067, LOC107765030, LOC107766075, LOC107772326, LOC107774680, LOC107785232, LOC107788215, LOC107792375, LOC107794977, LOC107798582, LOC107813810
MuDR family transposase, and MULE transposase domain: LOC107772326, LOC107774680, LOC107785232, LOC107798582, LOC107813810
Transposase, MuDR, plant: LOC107759067, LOC107765030, LOC107766075, LOC107792375, LOC107794977
Armadillo repeat-containing protein 7, and Sodium channel modifier 1: LOC107764179, LOC107767032, LOC107785391, LOC107819088, LOC107820408, LOC107822946
Mixed, incl. MuDR family transposase: LOC107786747, LOC107802440, LOC107813738, LOC107821250, LOC107831018
MuDR family transposase, and hAT family C-terminal dimerisation region: LOC107763490, LOC107766074, LOC107768983, LOC107779236, LOC107813063
MULE transposase domain, and Plant mutator transposase zinc finger: LOC107759461, LOC107764122, LOC107765280, LOC107766084, LOC107766269, LOC107771449, LOC107775285, LOC107776449, LOC107778334, LOC107778523, LOC107778768, LOC107794983, LOC107798946, LOC107799615, LOC107812729, LOC107824382, LOC107830310, LOC107830536
MULE transposase domain, and Plant mutator transposase zinc finger: LOC107759461, LOC107764122, LOC107771449, LOC107775285, LOC107798946, LOC107830536
Mixed, incl. Transposase, MuDR, plant, and DDE transposase sub-family: LOC107766084, LOC107766269, LOC107778334, LOC107778523, LOC107778768
Mixed, incl. Transposase, mutator type, and MULE transposase domain: LOC107763640, LOC107785828, LOC107817971, LOC107819353, LOC107824194, LOC107828248
Mixed, incl. MuDR family transposase, and DDE transposase sub-family: LOC107765746, LOC107767610, LOC107778238, LOC107797625, LOC107811771, LOC107819459, LOC107821925
Mixed, incl. MuDR family transposase, and DDE transposase sub-family: LOC107779106, LOC107780986, LOC107791772, LOC107799782, LOC107813873, LOC107816847
VIP1, N-terminal, and Oligonucleotide/oligosaccharide-binding (OB)-fold: LOC107759510, LOC107761206, LOC107763499, LOC107768344, LOC107776304, LOC107787244, LOC107795926, LOC107798029, LOC107816247, LOC107823876, LOC107826378
DExH-box ATP-dependent RNA helicase, R3H domain, and VIP1, N-terminal: LOC107759510, LOC107768344, LOC107776304, LOC107795926, LOC107823876, LOC107826378
Mixed, incl. MuDR family transposase, and Transposase, mutator type: LOC107760983, LOC107767910, LOC107776573, LOC107779321, LOC107779558, LOC107781592, LOC107788148, LOC107794610, LOC107794772, LOC107806006, LOC107807940, LOC107810783, LOC107814678, LOC107815431, LOC107830962
MuDR family transposase, and MULE transposase domain: LOC107760983, LOC107779321, LOC107794610, LOC107806006, LOC107810783, LOC107815431
MuDR family transposase: LOC107776573, LOC107781592, LOC107788148, LOC107807940, LOC107814678
Transposase, MuDR, plant, and Plant mutator transposase zinc finger: LOC107768810, LOC107782890, LOC107795828, LOC107800429, LOC107829834, LOC107831000, LOC107831069
Mixed, incl. Transposase, MuDR, plant, and MULE transposase domain: LOC107764142, LOC107764860, LOC107771862, LOC107774080, LOC107789511, LOC107797322, LOC107803499, LOC107825456
